Pathway: Naphthalene degradation - Leucobacter viscericola
KEGG pathway lvi00626
Organism: Leucobacter viscericola (Prokaryotes > Bacteria > Actinomycetota > Leucobacter)
Projected from a reference pathway through KEGG orthologs, so not all of it need apply to this organism.
Class: Metabolism > Xenobiotics biodegradation and metabolism

## Reactions
- 1-Hydroxymethylnaphthalene => 1-Naphthaldehyde. 1-Hydroxymethylnaphthalene + NAD+ <=> 1-Naphthaldehyde + NADH + H+ (R06917, EC 1.1.1.1). Catalysed by S-(hydroxymethyl)glutathione dehydrogenase / alcohol dehydrogenase: G7068_01520, G7068_05515; alcohol dehydrogenase, propanol-preferring: G7068_06420, adhP (G7068_15165).
- (2-Naphthyl)methanol => 2-Naphthaldehyde. (2-Naphthyl)methanol + NAD+ <=> 2-Naphthaldehyde + NADH + H+ (R06927, EC 1.1.1.1). Catalysed by S-(hydroxymethyl)glutathione dehydrogenase / alcohol dehydrogenase: G7068_01520, G7068_05515; alcohol dehydrogenase, propanol-preferring: G7068_06420, adhP.
